Pentose and glucuronate interconversions - Brassica oleracea (wild cabbage)
KEGG pathway boe00040
Organism: Brassica oleracea (wild cabbage) (Eukaryotes > Plants > Eudicots > Mustard family)
Genes are placed on KEGG's reference pathway by orthology. The organism may not use every step.
Class: Metabolism > Carbohydrate metabolism

Pectin degradation (module M00081, complete in this genome):
Step 1: Pectin => Pectate. Pectin + n H2O <=> n Methanol + Pectate (R02362, EC 3.1.1.11). Catalysed by pectinesterase: 106292417, 106292418, 106292486, 106293593, 106293809, 106294828, 106296061, 106296640, 106303824, 106304335, 106304781, 106306822, 106307360, 106308342, 106308726, 106309286, 106311324, 106311462, 106313172, 106314037, 106315424, 106315425, 106316444, 106316672, 106316771, 106317174, 106317533, 106317965, 106318543, 106318703, 106318933, 106325534, 106325594, 106325722, 106325758, 106325897, 106326061, 106326292, 106326953, 106328499, 106328830, 106329510, 106330054, 106331205, 106332580, 106333258, 106333664, 106333971, 106335676, 106336424, 106337119, 106337347, 106339709, 106340360, 106340622, 106343575, 106344039.
Step 2: Pectate => Digalacturonate. Pectate + H2O <=> Digalacturonate + Pectate (R02360, EC 3.2.1.15). Catalysed by polygalacturonase: 106292780, 106293489, 106294152, 106299118, 106300179, 106304988, 106305026, 106305431, 106308379, 106310519, 106310951, 106311233, 106313005, 106317160, 106321020, 106322801, 106329188, 106331122, 106333397, 106333421, 106333480, 106334179, 106338745, 106338747, 106339221, 106339223, 106339568, 106339569, 106340439, 106340539, 106340685, 106340932, 106341028, 106341515, 106341519, 106341602, 106341611, 106342347, 106343802.
Step 3: Digalacturonate => D-Galacturonate. Digalacturonate + H2O <=> 2 D-Galacturonate (R07413, EC 3.2.1.67). Catalysed by galacturan 1,4-alpha-galacturonidase: 106292192, 106293349, 106294181, 106294434, 106295735, 106298610, 106299493, 106303304, 106303972, 106304455, 106305196, 106310411, 106310699, 106320822, 106320825, 106321808, 106325330, 106325350, 106332959, 106333208, 106333535, 106333568, 106333742, 106335078, 106339179, 106341035.

UDP-GlcA biosynthesis, myo-inositol => GlcA => UDP-GlcA (module M00994, complete in this genome):
Step 1: myo-Inositol => D-Glucuronate. myo-Inositol + Oxygen <=> D-Glucuronate + H2O (R01184, EC 1.13.99.1). Catalysed by inositol oxygenase: 106293096, 106302120, 106306052, 106313856, 106326219.
Step 2: D-Glucuronate <=> D-Glucuronate 1-phosphate. ATP + D-Glucuronate <=> ADP + D-Glucuronate 1-phosphate (R01476, EC 2.7.1.43). Catalysed by glucuronokinase: 106316392, 106328801.
Step 3: D-Glucuronate 1-phosphate <=> UDP-glucuronate. UTP + D-Glucuronate 1-phosphate <=> Diphosphate + UDP-glucuronate (R01381, EC 2.7.7.64). Catalysed by UDP-sugar pyrophosphorylase: 106307311, 106336398.

Further reactions:
* UDP-glucose <=> UDP-glucuronate. UDP-glucose + H2O + 2 NAD+ <=> UDP-glucuronate + 2 NADH + 2 H+ (R00286, EC 1.1.1.22). Catalysed by UDPglucose 6-dehydrogenase: 106294726, 106318620, 106319126, 106319868, 106329139, 106342405.
* D-Glucuronate <=> L-Gulonate. L-Gulonate + NADP+ <=> D-Glucuronate + NADPH + H+ (R01481, EC 1.1.1.2). Catalysed by alcohol dehydrogenase (NADP+): 106326360, 106332611, 106333355, 106341757, 106341760.
* Xylitol <=> D-Xylulose. Xylitol + NAD+ <=> D-Xylulose + NADH + H+ (R01896, EC 1.1.1.14). Catalysed by L-iditol 2-dehydrogenase: 106318576.
* D-Xylulose <=> D-Xylulose 5-phosphate. ATP + D-Xylulose <=> ADP + D-Xylulose 5-phosphate (R01639, EC 2.7.1.17). Catalysed by xylulokinase: 106335900.
* D-Glucose 1-phosphate => UDP-glucose. UTP + D-Glucose 1-phosphate <=> Diphosphate + UDP-glucose (R00289, EC 2.7.7.64, 2.7.7.9). Catalysed by UTP--glucose-1-phosphate uridylyltransferase: 106295603, 106316733, 106335267, 106343185; UDP-sugar pyrophosphorylase: 106307311, 106336398.
* D-Xylose <=> D-Xylulose (R01432, EC 5.3.1.5). Catalysed by xylose isomerase: 106318390.
* Pectate => D-Galacturonate. Pectate + H2O <=> D-Galacturonate + Pectate (R01982, EC 3.2.1.15, 3.2.1.67). Catalysed by polygalacturonase: 106292780, 106293489, 106294152, 106299118, 106300179, 106304988, 106305026, 106305431, 106308379, 106310519, 106310951, 106311233, 106313005, 106317160, 106321020, 106322801, 106329188, 106331122, 106333397, 106333421, 106333480, 106334179, 106338745, 106338747, 106339221, 106339223, 106339568, 106339569, 106340439, 106340539, 106340685, 106340932, 106341028, 106341515, 106341519, 106341602, 106341611, 106342347, 106343802; galacturan 1,4-alpha-galacturonidase: 106292192, 106293349, 106294181, 106294434, 106295735, 106298610, 106299493, 106303304, 106303972, 106304455, 106305196, 106310411, 106310699, 106320822, 106320825, 106321808, 106325330, 106325350, 106332959, 106333208, 106333535, 106333568, 106333742, 106335078, 106339179, 106341035.
* Pectate => 4-(4-Deoxy-alpha-D-gluc-4-enuronosyl)-D-galacturonate. Pectate <=> 4-(4-Deoxy-alpha-D-gluc-4-enuronosyl)-D-galacturonate + Pectate (R02361, EC 4.2.2.2). Catalysed by pectate lyase: 106297447, 106297735, 106300297, 106301626, 106302079, 106304149, 106305942, 106307150, 106307708, 106312230, 106312405, 106313749, 106318226, 106333129.
* D-Ribulose <=> D-Ribulose 5-phosphate. ATP + D-Ribulose <=> ADP + D-Ribulose 5-phosphate (R01526, EC 2.7.1.47). Catalysed by D-ribulokinase: 106306485; D-ribulokinase: 106307430.

Modules complete in this genome:
* Pectin degradation (M00081)
* UDP-GlcA biosynthesis, myo-inositol => GlcA => UDP-GlcA (M00994)
